Organism: Ostreococcus lucimarinus
Source: MapMan bin assignment (Mercator4 X4, Ensembl Plants 39)

Delta-1-pyrroline-5-carboxylate dehydrogenase (1):
- OSTLU_30910 (predicted protein)

MapMan bin: Amino acid metabolism > degradation > proline
Identifier: 4.2.3
Parent bin: Amino acid metabolism > degradation
Child terms with annotated genes: Amino acid metabolism > degradation > proline > delta-1-pyrroline-5-carboxylate dehydrogenase (1)
